N-acetylneuraminate degradation in Photobacterium sanctipauli

Class: Amino-sugar metabolism. Proteins placed by automatic annotation (unreviewed entries).

Sub-pathway: D-fructose 6-phosphate from N-acetylneuraminate
Step 3 of 5: N-acylglucosamine-6-phosphate 2-epimerase (EC 5.1.3.9). Genes: nanE (C9I98_10770, A0A2T3NUG5)
  an N-acyl-D-glucosamine 6-phosphate = an N-acyl-D-mannosamine 6-phosphate [RHEA:23932]
Step 5 of 5: glucosamine-6-phosphate deaminase (EC 3.5.99.6). Genes: nagB (C9I98_15025, A0A2T3NRB4)
  alpha-D-glucosamine 6-phosphate + H2O = beta-D-fructose 6-phosphate + NH4(+) [RHEA:12172]
